Cysteine biosynthesis in Kordiimonas pumila N18

Genome GCF_015240255.1 (Alphaproteobacteria); 6 of 8 orthologous groups present.

- CysN, Sulfate adenylyltransferase large subunit (COG2895; EC 2.7.7.4): ICL80_RS05815 (WP_194215154.1, 643 aa)
- CysC, Adenylylsulfate kinase (COG0529; EC 2.7.1.25): ICL80_RS05815 (WP_194215154.1, 643 aa)
- CysH, Phosphoadenylyl sulfate (PAPS) reductase (COG0175; EC 1.8.4.8): ICL80_RS05810 (WP_228073829.1, 309 aa), ICL80_RS16765 (WP_194213873.1, 250 aa)
- CysI, Sulfite reductase beta subunit (hemoprotein) (COG0155; EC 1.8.1.2): ICL80_RS16755 (WP_194213871.1, 551 aa)
- CysE, Serine acetyltransferase (COG1045; EC 2.3.1.30): ICL80_RS17810 (WP_228073673.1, 290 aa)
- CysK, Cysteine synthase (COG0031; EC 2.5.1.47): ICL80_RS11620 (WP_194212416.1, 332 aa), ICL80_RS17805 (WP_194214060.1, 306 aa)
Not found in this genome: MET3 (COG2046), CysJ (COG0369)
